Glycogen biosynthesis in Haloechinothrix alba

Class: Glycan biosynthesis. Proteins placed by automatic annotation (unreviewed entries).

Member: glucose-1-phosphate adenylyltransferase (EC 2.7.7.27). Genes: glgC (SAMN06265360_12055, A0A238ZBV8)
  alpha-D-glucose 1-phosphate + ATP + H(+) = ADP-alpha-D-glucose + diphosphate [RHEA:12120]
